Organism: Halocatena salina AD-1, genome GCF_023115355.1 (Euryarchaeota); 5 of 14 orthologous groups of one pathway present.

- ArlJ, Archaellum membrane component ArlJ/FlaJ (COG1955): MW046_RS03810 (WP_247994242.1, 607 aa)
- ArlD, Archaellum component ArlD/ArlE/FlaD/FlaE (COG3351): MW046_RS03395 (WP_247994165.1, 318 aa)
- AbfR1, Transcriptional regulator of archaellar biosynthesis/biofilm formation AfbR (COG3355): MW046_RS01405 (WP_247993789.1, 191 aa), MW046_RS13555 (WP_247995120.1, 132 aa), MW046_RS14425 (WP_247994862.1, 125 aa), MW046_RS14520 (WP_247994880.1, 134 aa), MW046_RS14570 (WP_247994888.1, 146 aa), MW046_RS17390 (WP_247995786.1, 133 aa)
- ArnR, Transcriptional regulator of archaellar expression ArnR (COG4742): MW046_RS01820 (WP_247993865.1, 254 aa), MW046_RS07840 (WP_247992565.1, 270 aa), MW046_RS12110 (WP_247993362.1, 91 aa), MW046_RS13025 (WP_247995023.1, 398 aa), MW046_RS13535 (WP_247995116.1, 264 aa), MW046_RS14135 (WP_247995214.1, 263 aa), MW046_RS15710 (WP_247995489.1, 144 aa), MW046_RS16645 (WP_247995320.1, 1204 aa)
- TbsP, Regulator of haloarchaeal motility, adhesion and cell morphology (COG6084): MW046_RS03580 (WP_247994198.1, 270 aa)
Not found in this genome: ArlA (COG1681), ArlH (COG2874), ArlC (COG3352), ArlF (COG3353), ArlG (COG3354), ArlK (COG6082), ArlX (COG6090), CheF (COG2469), EarA (COG3373)

Pathway or system: Archaella.
